S-Adenosyl-L-Methionine Biosynthesis (SMP0440673)

Organism: Grimontia hollisae CIP 101886
Category: Metabolite Pathway / Metabolic
Propagated by homology from SMP0000857

Description:
S-adenosyl-L-methionine biosynthesis(SAM) is synthesized in the cytosol of the cell from L-methionine and ATP. This reaction is catalyzed by methionine adenosyltransferase. L methione is taken up from the environment through a complex reaction coupled transport and then proceeds too synthesize the s adenosylmethionine through a adenosylmethionine synthase. S-adenosylmethionine then interacts with a hydrogen ion through an adenosylmethionine decarboxylase resulting in a carbon dioxide and a S-adenosyl 3-methioninamine. This compound interacts with a putrescine through a spermidine synthase resulting in a spermidine, a hydrogen ion and a S-methyl-5'-thioadenosine. The latter compound is degraded by interacting with a water molecule through a 5' methylthioadenosine nucleosidase resulting in an adenine and a S-methylthioribose which is then release into the environment

Reactions among these elements:
1. 5'-S-methyl-5'-thioadenosine + Water => 5-Methylthioribose + Adenine; catalysed by 5'-methylthioadenosine/S-adenosylhomocysteine nucleosidase

Proteins:
Oxidoreductase;  5'-methylthioadenosine/S-adenosylhomocysteine nucleosidase; ABC transporter permease; ABC transporter

Genes in the diagram:
VHA_001602, speE, mtnN, VHA_001420, zapC, VHA_001660, VHA_001661, VHA_001659

Compounds and other labels in the diagram:
5'-S-methyl-5'-thioadenosine; 5-Methylthioribose; ABC Transporter; Acetyl-CoA; Adenine; Adenosine diphosphate; Adenosine triphosphate; Carbon dioxide; Coenzyme A; Hydrogen Ion; L-Methionine; Magnesium; N8-Acetylspermidine; Phosphate; Protein; Putrescine; Pyrophosphate; Pyruvic acid; S-Adenosylmethioninamine; S-Adenosylmethionine; Spermidine; Water